MapMan bin: Protein biosynthesis > ribosome biogenesis > large ribosomal subunit (LSU) > LSU proteome > component RPL13a
Species: Pisum sativum
Database: MapMan bin assignment (PLAZA 5.0)
Identifier: 17.1.2.1.14
Parent bin: Protein biosynthesis > ribosome biogenesis > large ribosomal subunit (LSU) > LSU proteome

Genes assigned to this bin (5):
Psat3g145240, Psat3g185120, Psat6g004720, Psat7g203880, Psat7g203960
